MapMan bin: Cell cycle organisation > mitosis and meiosis > meiotic recombination > meiotic double strand break initiation
Species: Magnolia biondii
Database: MapMan bin assignment (PLAZA 5.0)
Identifier: 13.3.5.2
Parent bin: Cell cycle organisation > mitosis and meiosis > meiotic recombination
Child terms with annotated genes: Cell cycle organisation > mitosis and meiosis > meiotic recombination > meiotic double strand break initiation > meiotic topoisomerase-VI complex (5); Cell cycle organisation > mitosis and meiosis > meiotic recombination > meiotic double strand break initiation > accessory protein (PRD1/MEI1) (1); Cell cycle organisation > mitosis and meiosis > meiotic recombination > meiotic double strand break initiation > accessory protein (PRD2/MEI4) (1); Cell cycle organisation > mitosis and meiosis > meiotic recombination > meiotic double strand break initiation > accessory protein (PRD3/PAIR1) (9); Cell cycle organisation > mitosis and meiosis > meiotic recombination > meiotic double strand break initiation > accessory protein (DFO) (1)

Cell cycle organisation > mitosis and meiosis > meiotic recombination > meiotic double strand break initiation > meiotic topoisomerase-VI complex (5):
MBI04_g30489_MAGBIO MBI06_g27513_MAGBIO MBI16_g10337_MAGBIO MBI16_g22433_MAGBIO MBI16_g27088_MAGBIO

Cell cycle organisation > mitosis and meiosis > meiotic recombination > meiotic double strand break initiation > accessory protein (PRD1/MEI1) (1):
MBI11_g07399_MAGBIO

Cell cycle organisation > mitosis and meiosis > meiotic recombination > meiotic double strand break initiation > accessory protein (PRD2/MEI4) (1):
MBI14_g09472_MAGBIO

Cell cycle organisation > mitosis and meiosis > meiotic recombination > meiotic double strand break initiation > accessory protein (PRD3/PAIR1) (9):
MBI01_g12685_MAGBIO, MBI06_g27427_MAGBIO, MBI06_g29680_MAGBIO, MBI17_g41096_MAGBIO, MBI18_g40590_MAGBIO, MBI18_g42710_MAGBIO, MBI18_g44363_MAGBIO, MBI18_g45368_MAGBIO, MBI19_g11759_MAGBIO

Cell cycle organisation > mitosis and meiosis > meiotic recombination > meiotic double strand break initiation > accessory protein (DFO) (1):
MBI03_g33621_MAGBIO
